(R,R)-butanediol biosynthesis

Organism: Bacillus subtilis 168
Source: BsubCyc 2.6
This pathway was predicted computationally in this organism.

Reactions in order:
1. (R)-acetoin + NADH + H+ <=> NAD+ + (R,R)-2,3-butanediol (EC 1.1.1.4; RR-BUTANEDIOL-DEHYDROGENASE-RXN)
   enzyme: acetoin reductase/2,3-butanediol dehydrogenase, encoded by bdhA (BSU06240); evidence: experimental, PMID 18820069, 24608678

Genes (1): bdhA

Identifier: PWY-5951
Synonyms: (R,R)-butylene glycol fermentation; (R,R)-butanediol fermentation
Pathway class: Butanediol Biosynthesis
Part of: superpathway of (R,R)-butanediol biosynthesis
Linked pathways: acetoin -> (R)-acetoin biosynthesis I -> (R)-acetoin biosynthesis II
Evidence: computational
